A KEGG organism pathway
Organism: Tachyglossus aculeatus (Australian echidna) (Eukaryotes > Animals > Mammals > Monotremata)
Projected from a reference pathway through KEGG orthologs, so not all of it need apply to this organism.
Only part of this genome's gene assignments is listed here.

[Reaction sequence 1 (genes listed for only part of it)]
1) UDP-glucose <=> UDP-glucuronate. UDP-glucose + H2O + 2 NAD+ <=> UDP-glucuronate + 2 NADH + 2 H+ (R00286, EC 1.1.1.22). Catalysed by UDPglucose 6-dehydrogenase: UGDH (119933173).
2) UDP-glucuronate <=> beta-D-Glucuronoside. UDP-glucuronate + ROH <=> UDP + beta-D-Glucuronoside (R01383, EC 2.4.1.17). Catalysed by glucuronosyltransferase: 119930482.
3) beta-D-Glucuronoside => D-Glucuronate. H2O + beta-D-Glucuronoside <=> D-Glucuronate + Alcohol (R01478, EC 3.2.1.31). Catalysed by beta-glucuronidase: GUSB (119939100); klotho: KL (119941362).
4) D-Glucuronate <=> L-Gulonate. L-Gulonate + NADP+ <=> D-Glucuronate + NADPH + H+ (R01481, EC 1.1.1.2). Catalysed by alcohol dehydrogenase (NADP+): AKR1A1 (119940156).
5) L-Gulonate <=> 3-Dehydro-L-gulonate. L-Gulonate + NAD+ <=> 3-Dehydro-L-gulonate + NADH + H+ (R02640, EC 1.1.1.45). Catalysed by L-gulonate 3-dehydrogenase: CRYL1 (119941564).
6) 3-Dehydro-L-gulonate <=> L-Xylulose. Reaction R01905.
7) L-Xylulose <=> Xylitol. Xylitol + NADP+ <=> L-Xylulose + NADPH + H+ (R01904, EC 1.1.1.10). Catalysed by L-xylulose reductase: DCXR (119923473).
8) Xylitol <=> D-Xylulose. Xylitol + NAD+ <=> D-Xylulose + NADH + H+ (R01896, EC 1.1.1.14). Catalysed by L-iditol 2-dehydrogenase: SORD (119931504).
9) D-Xylulose <=> D-Xylulose 5-phosphate. ATP + D-Xylulose <=> ADP + D-Xylulose 5-phosphate (R01639, EC 2.7.1.17). Catalysed by xylulokinase: XYLB (119936254).

[Further reactions]
* D-Glucose 1-phosphate => UDP-glucose. UTP + D-Glucose 1-phosphate <=> Diphosphate + UDP-glucose (R00289, EC 2.7.7.9). Catalysed by UTP--glucose-1-phosphate uridylyltransferase: UGP2 (119932245).
* Xylitol <=> D-Xylose. Xylitol + NADP+ <=> D-Xylose + NADPH + H+ (R01431, EC 1.1.1.21). Catalysed by aldehyde reductase: 119933084, AKR1B10 (119933215).
* D-Ribulose 5-phosphate <=> D-Xylulose 5-phosphate (R01529, EC 5.1.3.1). Catalysed by ribulose-phosphate 3-epimerase: RPE (119945381).
* D-Ribulose <=> D-Ribulose 5-phosphate. ATP + D-Ribulose <=> ADP + D-Ribulose 5-phosphate (R01526, EC 2.7.1.47). Catalysed by D-ribulokinase: FGGY (119933579).
* L-Arabitol <=> L-Arabinose. L-Arabitol + NAD+ <=> L-Arabinose + NADH + H+ (R01758, EC 1.1.1.21). Catalysed by aldehyde reductase: 119933084, AKR1B10.
* L-Arabitol <=> L-Arabinose. L-Arabitol + NADP+ <=> L-Arabinose + NADPH + H+ (R01759, EC 1.1.1.21). Catalysed by aldehyde reductase: 119933084, AKR1B10.
* D-Ribitol 5-phosphate <=> CDP-ribitol. CTP + D-Ribitol 5-phosphate <=> Diphosphate + CDP-ribitol (R02921, EC 2.7.7.40). Catalysed by D-ribitol-5-phosphate cytidylyltransferase: CRPPA (119940927).

This pathway is Pentose and glucuronate interconversions - Tachyglossus aculeatus (Australian echidna).
KEGG pathway tacu00040
Class: Metabolism > Carbohydrate metabolism

[Modules complete in this genome]
* Ascorbate biosynthesis, animals, glucose-1P => ascorbate (M00129)
* Glucuronate pathway (uronate pathway) (M00014)
